Pathway: Polyketide sugar unit biosynthesis - Leptolinea sp. HRD-7
KEGG pathway lek00523
Organism: Leptolinea sp. HRD-7 (Prokaryotes > Bacteria > Chloroflexota > Leptolinea)
Derived from the reference map by orthology, which does not show that the pathway is active here.
Class: Metabolism > Metabolism of terpenoids and polyketides

## dTDP-L-Rha biosynthesis, Glc-1P => dTDP-L-Rha (module M00793, partly present)
1. D-Glucose 1-phosphate => dTDP-glucose. dTTP + D-Glucose 1-phosphate <=> Diphosphate + dTDP-glucose (R02328, EC 2.7.7.24). Catalysed by glucose-1-phosphate thymidylyltransferase: hrd7_10460, rmlA (hrd7_21500).
2. dTDP-glucose => dTDP-4-oxo-6-deoxy-D-glucose. dTDP-glucose <=> dTDP-4-oxo-6-deoxy-D-glucose + H2O (R06513, EC 4.2.1.46). Catalysed by dTDP-glucose 4,6-dehydratase: rmlB (hrd7_21490), hrd7_22480.
3. dTDP-4-oxo-6-deoxy-D-glucose => dTDP-4-dehydro-beta-L-rhamnose. Reaction R06514. No gene is listed for this step.
4. dTDP-4-dehydro-beta-L-rhamnose => dTDP-L-rhamnose. Reaction R02777. No gene is listed for this step.

## Further reactions
* dTDP-4-oxo-2,6-dideoxy-D-allose => dTDP-3-methyl-4-oxo-2,6-dideoxy-D-glucose. S-Adenosyl-L-methionine + dTDP-4-oxo-2,6-dideoxy-D-allose <=> S-Adenosyl-L-homocysteine + dTDP-3-methyl-4-oxo-2,6-dideoxy-D-glucose (R08933, EC 2.1.1.-). Catalysed by NDP-4-keto-2,6-dideoxyhexose 3-C-methyltransferase: hrd7_23770.

## Compounds on the reference map, across all species
D-Glucose 1-phosphate; dTDP-4-dehydro-beta-L-rhamnose; dTDP-glucose; dTDP-6-deoxy-beta-L-talose; dTDP-L-rhamnose; dTDP-4-amino-4,6-dideoxy-D-glucose; dTDP-D-glucuronate; dTDP-3,4-dioxo-2,6-dideoxy-D-glucose; dTDP-D-fucose; dTDP-4-dimethylamino-4,6-dideoxy-5-C-methyl-D-allose; dTDP-4-oxo-5-C-methyl-L-rhamnose; dTDP-4-amino-4,6-dideoxy-5-C-methyl-D-allose; dTDP-4-oxo-6-deoxy-D-glucose; dTDP-3-oxo-6-deoxy-D-glucose; dTDP-3-oxo-4,6-dideoxy-D-glucose; dTDP-3-amino-3,4,6-trideoxy-D-glucose; dTDP-D-desosamine; dTDP-6-deoxy-D-allose; dTDP-3-methyl-4-oxo-2,6-dideoxy-L-allose; dTDP-L-mycarose; Maltol; dTDP-L-megosamine; dTDP-L-olivose; dTDP-L-oleandrose; dTDP-4-oxo-2,6-dideoxy-D-glucose; dTDP-3-amino-3,6-dideoxy-D-glucose; dTDP-4-oxo-6-deoxy-D-allose; dTDP-4-oxo-2,6-dideoxy-L-mannose; dTDP-4-oxo-2,6-dideoxy-D-allose; dTDP-D-mycaminose; dTDP-3-amino-2,3,6-trideoxy-4-keto-D-glucose; dTDP-5-dimethyl-L-lyxose; dTDP-3-oxo-2,6-dideoxy-D-glucose; dTDP-2,6-dideoxy-D-kanosamine; dTDP-D-angolosamine; dTDP-4-oxo-2,3,6-trideoxy-D-glucose; dTDP-4-amino-2,3,4,6-tetradeoxy-D-glucose; dTDP-D-forosamine; dTDP-3-methyl-4-oxo-2,6-dideoxy-D-glucose; dTDP-3-amino-3,6-dideoxy-alpha-D-galactopyranose; dTDP-3-dimethylamino-3,6-dideoxy-alpha-D-galactopyranose; dTDP-3-dehydro-6-deoxy-alpha-D-galactopyranose; dTDP-3-acetamido-3,6-dideoxy-alpha-D-galactopyranose; dTDP-alpha-D-fucofuranose; dTDP-3-O-methyl-4-oxo-2,6-dideoxy-L-mannose; dTDP-3-N,N-dimethylamino-2,3,6-trideoxy-4-keto-D-glucose; dTDP-3-N,N-dimethylamino-4-oxo-2,3,6-trideoxy-L-allose; dTDP-4-hydroxyamino-4,6-dideoxy-alpha-D-glucose; dTDP-4-deoxy-4-thio-alpha-D-digitoxose; dTDP-3-O-methyl-beta-L-rhamnose; dTDP-4-oxo-alpha-D-xylose; dTDP-4-oxo-2-deoxy-alpha-D-pentos-2-ene; dTDP-4-oxo-2-deoxy-beta-L-xylose; dTDP-4-amino-2,4-dideoxy-beta-L-xylose; dTDP-4-methylamino-2,4-dideoxy-beta-L-xylose; dTDP-4-ethylamino-3-O-methyl-2,4-dideoxy-L-threo-pentopyranose; dTDP-3-methyl-4-oxo-alpha-D-ribopyranose; dTDP-madurosamine

## Related pathways
* Amino sugar and nucleotide sugar metabolism; Streptomycin biosynthesis
